# Streptomycin biosynthesis - Paraburkholderia terrae
KEGG pathway pter00521
Organism: Paraburkholderia terrae (Prokaryotes > Bacteria > Betaproteobacteria > Paraburkholderia)
Derived from the reference map by orthology, which does not show that the pathway is active here.
Class: Metabolism > Biosynthesis of other secondary metabolites

Streptomycin is an aminocyclitol-aminoglycoside antibiotic produced by Streptomyces griseus. Streptomycin consists of aminocyclitol (streptidine), 6-deoxyhexose (streptose), and N-methyl-L-glucosamine moieties, which are formed by independent biosynthetic pathways. All of the moieties are derived from D-glucose. The streptidine moiety is synthesized via myo-inositol, which is then oxidized at C-1 and transaminated to give scyllo-inosamine. After phosphorylation, the compound is transamidinated by arginine. The same procedure is repeated at the C-3 position. The streptose moiety is made from D-glucose via a dTDP-glucose pathway. The exact biosynthetic route for the N-methyl-L-glucosamine moiety is unknown, though the biosynthetic gene cluster have been proposed.

dTDP-L-Rha biosynthesis, Glc-1P => dTDP-L-Rha (module M00793, complete in this genome)
1. D-Glucose 1-phosphate => dTDP-glucose. dTTP + D-Glucose 1-phosphate <=> Diphosphate + dTDP-glucose (R02328, EC 2.7.7.24). Catalysed by glucose-1-phosphate thymidylyltransferase: rfbA (C2L65_12175).
2. dTDP-glucose => dTDP-4-oxo-6-deoxy-D-glucose. dTDP-glucose <=> dTDP-4-oxo-6-deoxy-D-glucose + H2O (R06513, EC 4.2.1.46). Catalysed by dTDP-glucose 4,6-dehydratase: rfbB (C2L65_12180).
3. dTDP-4-oxo-6-deoxy-D-glucose <=> dTDP-4-dehydro-beta-L-rhamnose (R06514, EC 5.1.3.13). Catalysed by dTDP-4-dehydrorhamnose 3,5-epimerase: rfbC (C2L65_12170).
4. dTDP-4-dehydro-beta-L-rhamnose => dTDP-L-rhamnose. dTDP-L-rhamnose + NADP+ <=> dTDP-4-dehydro-beta-L-rhamnose + NADPH + H+ (R02777, EC 1.1.1.133). Catalysed by dTDP-4-dehydrorhamnose reductase: C2L65_10375, rfbD (C2L65_12165).

Further reactions
- D-Glucose 1-phosphate <=> D-Glucose 6-phosphate (R08639, EC 5.4.2.2). Catalysed by phosphomannomutase / phosphoglucomutase: C2L65_11915.
- 1D-myo-Inositol 3-phosphate => myo-Inositol. 1D-myo-Inositol 3-phosphate + H2O <=> myo-Inositol + Orthophosphate (R01187, EC 3.1.3.25). Catalysed by myo-inositol-1(or 4)-monophosphatase: C2L65_05985, C2L65_24805.
- myo-Inositol => 2,4,6/3,5-Pentahydroxycyclohexanone. myo-Inositol + NAD+ <=> 2,4,6/3,5-Pentahydroxycyclohexanone + NADH + H+ (R01183, EC 1.1.1.18). Catalysed by myo-inositol 2-dehydrogenase / D-chiro-inositol 1-dehydrogenase: iolG (C2L65_04935), C2L65_04940, iolG (C2L65_30345), iolG (C2L65_38555).
- D-Glucose => D-Glucose 6-phosphate. ATP + D-Glucose <=> ADP + D-Glucose 6-phosphate (R00299, EC 2.7.1.2). Catalysed by glucokinase: C2L65_03290.

Compounds on the reference map, across all species
D-Glucose; D-Glucose 6-phosphate; D-Glucose 1-phosphate; myo-Inositol; Streptomycin; dTDP-4-dehydro-beta-L-rhamnose; 2,4,6/3,5-Pentahydroxycyclohexanone; dTDP-glucose; Streptidine 6-phosphate; Streptomycin 6-phosphate; 1-Amino-1-deoxy-scyllo-inositol; Dihydrostreptomycin 6-phosphate; 1-Amino-1-deoxy-scyllo-inositol 4-phosphate; 1-Guanidino-1-deoxy-scyllo-inositol 4-phosphate; 1D-1-Guanidino-3-amino-1,3-dideoxy-scyllo-inositol; dTDP-L-rhamnose; dTDP-L-dihydrostreptose; 1D-myo-Inositol 3-phosphate; 1-Guanidino-1-deoxy-scyllo-inositol; 1D-1-Guanidino-1-deoxy-3-dehydro-scyllo-inositol; O-(1->4)-alpha-L-Dihydrostreptosyl-streptidine 6-phosphate; NDP-N-methyl-L-glucosamine; N1-Amidinostreptamine 6-phosphate; dTDP-4-oxo-6-deoxy-D-glucose

Modules complete in this genome
- dTDP-L-Rha biosynthesis, Glc-1P => dTDP-L-Rha (M00793)

Drugs
- Streptomycin (INN)

Related pathways
- Polyketide sugar unit biosynthesis
